Organism: Penicillium freii. Proteins placed by automatic annotation (unreviewed entries).

Member: molybdopterin synthase sulfurtransferase (EC 2.8.1.11); molybdopterin-synthase adenylyltransferase (EC 2.7.7.80). Genes: uba4 (ACN42_g262, A0A124GTK2)
  [molybdopterin-synthase sulfur-carrier protein]-C-terminal Gly-Gly-AMP + S-sulfanyl-L-cysteinyl-[cysteine desulfurase] + AH2 = [molybdopterin-synthase sulfur-carrier protein]-C-terminal-Gly-aminoethanethioate + L-cysteinyl-[cysteine desulfurase] + A + AMP + 2 H(+) [RHEA:48612]
  [molybdopterin-synthase sulfur-carrier protein]-C-terminal Gly-Gly + ATP + H(+) = [molybdopterin-synthase sulfur-carrier protein]-C-terminal Gly-Gly-AMP + diphosphate [RHEA:43616]
Member: tRNA carboxymethyluridine synthase (EC 2.3.1.311). Genes: ACN42_g5036 (A0A101MK44)
  uridine(34) in tRNA + acetyl-CoA + S-adenosyl-L-methionine + H2O = 5-(carboxymethyl)uridine(34) in tRNA + 5'-deoxyadenosine + L-methionine + CoA + 2 H(+) [RHEA:61020]
Other members. Genes: URM1 (ACN42_g10458, A0A101MA19), ACN42_g10457 (A0A101MAA5), ACN42_g3470 (A0A101MN94), NCS2 (ACN42_g3433, A0A101MNB9), NCS6 (ACN42_g2185, A0A101MQN1), ACN42_g1311 (A0A101MSA5), ACN42_g3506 (A0A117NQ98), ACN42_g1713 (A0A117NRD7)

Pathway: 5-methoxycarbonylmethyl-2-thiouridine-tRNA biosynthesis (trna modification) in Penicillium freii.
